Pathway: Butanoate metabolism - Paucilactobacillus oligofermentans
KEGG pathway lol00650
Organism: Paucilactobacillus oligofermentans (Prokaryotes > Bacteria > Bacilli > Paucilactobacillus)
Projected from a reference pathway through KEGG orthologs, so not all of it need apply to this organism.
Class: Metabolism > Carbohydrate metabolism

[Reactions]
* Acetoacetyl-CoA + Acetyl-CoA => (S)-3-Hydroxy-3-methylglutaryl-CoA. (S)-3-Hydroxy-3-methylglutaryl-CoA + CoA <=> Acetyl-CoA + H2O + Acetoacetyl-CoA (R01978, EC 2.3.3.10). Catalysed by hydroxymethylglutaryl-CoA synthase: LACOL_1083.
* Succinate semialdehyde => Succinate. Succinate semialdehyde + NAD+ + H2O <=> Succinate + NADH + H+ (R00713, EC 1.2.1.16). Catalysed by succinate-semialdehyde dehydrogenase / glutarate-semialdehyde dehydrogenase: gabD1 (LACOL_0249), gabD2 (LACOL_0641).
* Succinate semialdehyde => Succinate. Succinate semialdehyde + NADP+ + H2O <=> Succinate + NADPH + H+ (R00714, EC 1.2.1.16, 1.2.1.79). Catalysed by succinate-semialdehyde dehydrogenase / glutarate-semialdehyde dehydrogenase: gabD1, gabD2.
* Pyruvate => (S)-2-Acetolactate. (S)-2-Acetolactate + CO2 <=> 2 Pyruvate (R00226, EC 2.2.1.6). Catalysed by acetolactate synthase I/II/III large subunit: alsS (LACOL_0671).
* (S)-2-Acetolactate => (R)-Acetoin. (S)-2-Acetolactate <=> (R)-Acetoin + CO2 (R02948, EC 4.1.1.5). Catalysed by acetolactate decarboxylase: alsD (LACOL_0672).
* (R)-Acetoin <=> (R,R)-Butane-2,3-diol. (R,R)-Butane-2,3-diol + NAD+ <=> (R)-Acetoin + NADH + H+ (R02946, EC 1.1.1.4). Catalysed by meso-butanediol dehydrogenase / (S,S)-butanediol dehydrogenase / diacetyl reductase: butA3 (LACOL_0050), butA1 (LACOL_0142), butA2 (LACOL_1011).
* Diacetyl => (R)-Acetoin. (R)-Acetoin + NAD+ <=> Diacetyl + NADH + H+ (R02855, EC 1.1.1.303). Catalysed by meso-butanediol dehydrogenase / (S,S)-butanediol dehydrogenase / diacetyl reductase: butA3, butA1, butA2.
* Diacetyl => (S)-Acetoin. Diacetyl + NADH + H+ <=> (S)-Acetoin + NAD+ (R09078, EC 1.1.1.304). Catalysed by meso-butanediol dehydrogenase / (S,S)-butanediol dehydrogenase / diacetyl reductase: butA3, butA1, butA2.
* (S)-Acetoin <=> (S,S)-Butane-2,3-diol. (S,S)-Butane-2,3-diol + NAD+ <=> (S)-Acetoin + NADH + H+ (R03707, EC 1.1.1.76). Catalysed by meso-butanediol dehydrogenase / (S,S)-butanediol dehydrogenase / diacetyl reductase: butA3, butA1, butA2.
* Butanal => Butanoyl-CoA. Butanal + CoA + NAD+ <=> Butanoyl-CoA + NADH + H+ (R01172, EC 1.2.1.10). Catalysed by acetaldehyde dehydrogenase / alcohol dehydrogenase: adhE (LACOL_0255).
* Crotonoyl-CoA => Butanoyl-CoA. Butanoyl-CoA + NAD+ <=> Crotonoyl-CoA + NADH + H+ (R01171, EC 1.3.1.44). Catalysed by enoyl-[acyl-carrier protein] reductase / trans-2-enoyl-CoA reductase (NAD+): LACOL_1478.
* Crotonoyl-CoA <=> (S)-3-Hydroxybutanoyl-CoA. (S)-3-Hydroxybutanoyl-CoA <=> Crotonoyl-CoA + H2O (R03026, EC 4.2.1.150). Catalysed by short-chain-enoyl-CoA hydratase: LACOL_1481.
* (S)-3-Hydroxybutanoyl-CoA <=> Acetoacetyl-CoA. (S)-3-Hydroxybutanoyl-CoA + NADP+ <=> Acetoacetyl-CoA + NADPH + H+ (R01976, EC 1.1.1.157). Catalysed by 3-hydroxybutyryl-CoA dehydrogenase: LACOL_1403.
* (R)-3-Hydroxybutanoyl-CoA <=> Crotonoyl-CoA. (R)-3-Hydroxybutanoyl-CoA <=> Crotonoyl-CoA + H2O (R03027, EC 4.2.1.55). Catalysed by 3-hydroxybutyryl-CoA dehydratase: LACOL_1479.
* meso-2,3-Butanediol <=> (R)-Acetoin. meso-2,3-Butanediol + NAD+ <=> (R)-Acetoin + NADH + H+ (R10505, EC 1.1.1.-). Catalysed by meso-butanediol dehydrogenase / (S,S)-butanediol dehydrogenase / diacetyl reductase: butA3, butA1, butA2.
